Organism: Leersia perrieri
Source: PlantRegMap
Method: promoter scan with the factor's binding motif, no further support

Genes with the motif in their promoter (440):
EIF6, EPlLPEG00000000104, EPlLPEG00000000105, EPlLPEG00000000435, EPlLPEG00000001209, EPlLPEG00000001263, EPlLPEG00000001683, LPERR01G00340, LPERR01G02350, LPERR01G03120, LPERR01G03400, LPERR01G03410, LPERR01G04080, LPERR01G04560, LPERR01G04570, LPERR01G04920, LPERR01G05860, LPERR01G07040, LPERR01G07460, LPERR01G07610, LPERR01G07620, LPERR01G07710, LPERR01G07780, LPERR01G07810, LPERR01G07820,
LPERR01G09390, LPERR01G09560, LPERR01G10270, LPERR01G12830, LPERR01G13340, LPERR01G13620, LPERR01G14430, LPERR01G15370, LPERR01G17460, LPERR01G18040, LPERR01G18530, LPERR01G19010, LPERR01G19260, LPERR01G20870, LPERR01G21700, LPERR01G23630, LPERR01G23700, LPERR01G24460, LPERR01G24650, LPERR01G25620, LPERR01G27470, LPERR01G29140, LPERR01G30290, LPERR01G30350, LPERR01G31230,
LPERR01G31720, LPERR01G33290, LPERR01G34190, LPERR01G34640, LPERR01G35270, LPERR01G35280, LPERR01G36440, LPERR01G36950, LPERR02G01400, LPERR02G01530, LPERR02G03370, LPERR02G03980, LPERR02G04780, LPERR02G04790, LPERR02G05270, LPERR02G05390, LPERR02G05670, LPERR02G06860, LPERR02G06980, LPERR02G07430, LPERR02G08010, LPERR02G08580, LPERR02G08730, LPERR02G09420, LPERR02G10640,
LPERR02G12170, LPERR02G12990, LPERR02G13740, LPERR02G13880, LPERR02G14490, LPERR02G14990, LPERR02G15630, LPERR02G15700, LPERR02G15730, LPERR02G16480, LPERR02G17780, LPERR02G17830, LPERR02G18370, LPERR02G18580, LPERR02G18650, LPERR02G20210, LPERR02G21080, LPERR02G21220, LPERR02G25740, LPERR02G28730, LPERR02G29120, LPERR02G29130, LPERR02G29760, LPERR02G29980, LPERR02G30050,
LPERR02G30630, LPERR02G30640, LPERR03G02210, LPERR03G02720, LPERR03G02800, LPERR03G02910, LPERR03G03390, LPERR03G03400, LPERR03G03920, LPERR03G04510, LPERR03G04650, LPERR03G05400, LPERR03G05560, LPERR03G10040, LPERR03G11070, LPERR03G11380, LPERR03G11750, LPERR03G14760, LPERR03G15620, LPERR03G16160, LPERR03G16580, LPERR03G16640, LPERR03G16670, LPERR03G16730, LPERR03G17030,
LPERR03G17270, LPERR03G17590, LPERR03G17800, LPERR03G19120, LPERR03G19310, LPERR03G21040, LPERR03G21060, LPERR03G22550, LPERR03G22610, LPERR03G23540, LPERR03G24460, LPERR03G24800, LPERR03G27640, LPERR03G27970, LPERR03G28330, LPERR03G28440, LPERR03G28710, LPERR03G28740, LPERR03G29710, LPERR03G29920, LPERR03G30750, LPERR03G30770, LPERR03G32130, LPERR03G32820, LPERR03G32840,
LPERR03G33380, LPERR03G33960, LPERR03G34970, LPERR03G35010, LPERR04G00580, LPERR04G01220, LPERR04G01760, LPERR04G01780, LPERR04G01850, LPERR04G03140, LPERR04G03940, LPERR04G04170, LPERR04G04360, LPERR04G04520, LPERR04G04960, LPERR04G05050, LPERR04G05920, LPERR04G05950, LPERR04G06460, LPERR04G08670, LPERR04G08690, LPERR04G09750, LPERR04G09880, LPERR04G09930, LPERR04G11240,
LPERR04G11710, LPERR04G12240, LPERR04G12820, LPERR04G13670, LPERR04G15090, LPERR04G15120, LPERR04G17430, LPERR04G17870, LPERR04G18220, LPERR04G19420, LPERR04G20510, LPERR04G20850, LPERR04G23370, LPERR04G23560, LPERR04G24720, LPERR04G24900, LPERR04G25360, LPERR05G01020, LPERR05G01240, LPERR05G01250, LPERR05G01970, LPERR05G01980, LPERR05G02030, LPERR05G02770, LPERR05G03840,
LPERR05G04300, LPERR05G04530, LPERR05G05360, LPERR05G05840, LPERR05G06790, LPERR05G08580, LPERR05G08720, LPERR05G09920, LPERR05G10230, LPERR05G11210, LPERR05G11310, LPERR05G13580, LPERR05G15320, LPERR05G17960, LPERR05G18790, LPERR05G18990, LPERR05G19090, LPERR05G19100, LPERR05G19150, LPERR05G19430, LPERR05G19440, LPERR05G19660, LPERR05G19700, LPERR05G21480, LPERR05G21850,
LPERR05G22050, LPERR05G22430, LPERR05G22730, LPERR05G22790, LPERR05G22830, LPERR05G23250, LPERR05G23550, LPERR06G00710, LPERR06G00870, LPERR06G01310, LPERR06G01380, LPERR06G01520, LPERR06G03740, LPERR06G03960, LPERR06G05060, LPERR06G05370, LPERR06G05980, LPERR06G06860, LPERR06G08200, LPERR06G08870, LPERR06G09040, LPERR06G09410, LPERR06G11940, LPERR06G12820, LPERR06G13870,
LPERR06G14770, LPERR06G15410, LPERR06G15520, LPERR06G17810, LPERR06G18530, LPERR06G18680, LPERR06G19460, LPERR06G20030, LPERR06G20630, LPERR06G21890, LPERR06G22140, LPERR06G22360, LPERR06G23290, LPERR06G23550, LPERR07G00180, LPERR07G01200, LPERR07G01390, LPERR07G01410, LPERR07G02240, LPERR07G03080, LPERR07G03390, LPERR07G03670, LPERR07G04370, LPERR07G05650, LPERR07G05670,
LPERR07G05700, LPERR07G05960, LPERR07G06120, LPERR07G07050, LPERR07G08180, LPERR07G08360, LPERR07G09160, LPERR07G09550, LPERR07G09600, LPERR07G09790, LPERR07G09930, LPERR07G10130, LPERR07G10260, LPERR07G11430, LPERR07G11510, LPERR07G12040, LPERR07G12320, LPERR07G13240, LPERR07G14130, LPERR07G14980, LPERR07G15620, LPERR07G15690, LPERR07G16110, LPERR07G16470, LPERR07G17960,
LPERR07G19940, LPERR07G21960, LPERR07G22060, LPERR07G23200, LPERR07G23350, LPERR08G00740, LPERR08G01340, LPERR08G01370, LPERR08G01380, LPERR08G02750, LPERR08G03170, LPERR08G05780, LPERR08G06070, LPERR08G06100, LPERR08G06160, LPERR08G06760, LPERR08G07300, LPERR08G07650, LPERR08G10860, LPERR08G10990, LPERR08G13310, LPERR08G13760, LPERR08G14550, LPERR08G15050, LPERR08G15410,
LPERR08G15510, LPERR08G16180, LPERR08G16600, LPERR08G16850, LPERR08G17710, LPERR08G17920, LPERR08G18320, LPERR08G19290, LPERR08G20000, LPERR09G00650, LPERR09G02440, LPERR09G03610, LPERR09G03620, LPERR09G05190, LPERR09G05220, LPERR09G06450, LPERR09G06610, LPERR09G06780, LPERR09G08150, LPERR09G08310, LPERR09G09750, LPERR09G10410, LPERR09G10450, LPERR09G12840, LPERR09G13270,
LPERR09G13640, LPERR09G13690, LPERR09G14630, LPERR10G00770, LPERR10G00970, LPERR10G02280, LPERR10G02640, LPERR10G03620, LPERR10G03760, LPERR10G03950, LPERR10G04050, LPERR10G04710, LPERR10G08280, LPERR10G08410, LPERR10G09160, LPERR10G09680, LPERR10G09980, LPERR10G10660, LPERR10G10680, LPERR10G10910, LPERR10G11080, LPERR10G11170, LPERR10G11630, LPERR10G11970, LPERR10G12560,
LPERR10G12660, LPERR10G13780, LPERR10G13820, LPERR10G14010, LPERR10G14330, LPERR10G14640, LPERR10G15370, LPERR10G15380, LPERR11G00980, LPERR11G01670, LPERR11G02200, LPERR11G02480, LPERR11G03130, LPERR11G03740, LPERR11G03840, LPERR11G03870, LPERR11G04370, LPERR11G05620, LPERR11G06300, LPERR11G07910, LPERR11G08000, LPERR11G08470, LPERR11G09010, LPERR11G09060, LPERR11G10010,
LPERR11G12050, LPERR11G12630, LPERR11G15120, LPERR11G15200, LPERR11G15230, LPERR11G15580, LPERR11G16580, LPERR12G00350, LPERR12G00360, LPERR12G01130, LPERR12G01800, LPERR12G02600, LPERR12G03200, LPERR12G03550, LPERR12G04690, LPERR12G04940, LPERR12G05230, LPERR12G05630, LPERR12G05650, LPERR12G06330, LPERR12G08020, LPERR12G08840, LPERR12G08950, LPERR12G10300, LPERR12G10580,
LPERR12G10590, LPERR12G11500, LPERR12G11780, LPERR12G11840, LPERR12G12610, LPERR12G12850, LPERR12G12980, LPERR12G13270, LPERR12G13730, LPERR12G15180, LPERR12G15220, LPERR12G15660, LPERR12G16610, LPERR12G16920, PSD2

Regulon: LPERR03G30650 targets
